# Galactose metabolism - Acromyrmex echinatior (Panamanian leafcutter ant)
KEGG pathway aec00052
Organism: Acromyrmex echinatior (Panamanian leafcutter ant) (Eukaryotes > Animals > Insects > Hymenoptera)
Projected from a reference pathway through KEGG orthologs, so not all of it need apply to this organism.
Class: Metabolism > Carbohydrate metabolism

[Galactose degradation, Leloir pathway, galactose => alpha-D-glucose-1P (module M00632, complete in this genome)]
Step 1: D-Galactose <=> alpha-D-Galactose (R10619, EC 5.1.3.3). Catalysed by aldose 1-epimerase: 105149923, 105154543, 105152101.
Step 2: alpha-D-Galactose => alpha-D-Galactose 1-phosphate. ATP + alpha-D-Galactose <=> ADP + alpha-D-Galactose 1-phosphate (R01092, EC 2.7.1.6). Catalysed by galactokinase: 105145028.
Step 3: alpha-D-Galactose 1-phosphate + UDP-glucose <=> UDP-alpha-D-galactose + D-Glucose 1-phosphate. UDP-glucose + alpha-D-Galactose 1-phosphate <=> D-Glucose 1-phosphate + UDP-alpha-D-galactose (R00955, EC 2.7.7.12). Catalysed by UDPglucose--hexose-1-phosphate uridylyltransferase: Galt (105146315).
Step 4: UDP-alpha-D-galactose <=> UDP-glucose. UDP-glucose <=> UDP-alpha-D-galactose (R00291, EC 5.1.3.2). Catalysed by UDP-glucose 4-epimerase: 105148777, Gale (105148864).

[Further reactions]
  D-Tagatose 6-phosphate <=> D-Tagatose 1,6-bisphosphate. D-Tagatose 6-phosphate + ATP <=> D-Tagatose 1,6-bisphosphate + ADP (R03236, EC 2.7.1.11). Catalysed by 6-phosphofructokinase 1: Pfk (105149562).
  D-Tagatose 6-phosphate <=> D-Tagatose 1,6-bisphosphate. CTP + D-Tagatose 6-phosphate <=> CDP + D-Tagatose 1,6-bisphosphate (R03237, EC 2.7.1.11). Catalysed by 6-phosphofructokinase 1: Pfk.
  D-Tagatose 6-phosphate <=> D-Tagatose 1,6-bisphosphate. UTP + D-Tagatose 6-phosphate <=> UDP + D-Tagatose 1,6-bisphosphate (R03238, EC 2.7.1.11). Catalysed by 6-phosphofructokinase 1: Pfk.
  D-Tagatose 6-phosphate <=> D-Tagatose 1,6-bisphosphate. ITP + D-Tagatose 6-phosphate <=> IDP + D-Tagatose 1,6-bisphosphate (R03239, EC 2.7.1.11). Catalysed by 6-phosphofructokinase 1: Pfk.
  Lactose => alpha-D-Glucose + D-Galactose. Lactose + H2O <=> alpha-D-Glucose + D-Galactose (R01678, EC 3.2.1.23). Catalysed by beta-galactosidase: 105153952.
  alpha-D-Glucose <=> alpha-D-Glucose 6-phosphate. ATP + alpha-D-Glucose <=> ADP + alpha-D-Glucose 6-phosphate (R01786, EC 2.7.1.1). Catalysed by hexokinase: Hex-A (105146498), 105150471.
  Sucrose => D-Glucose + D-Fructose. Sucrose + H2O <=> D-Fructose + D-Glucose (R00801, EC 3.2.1.20). Catalysed by alpha-glucosidase: 105152578, Hbg2 (105155033); lysosomal alpha-glucosidase: 105145111.
  D-Glucose 1-phosphate <=> UDP-glucose. UTP + D-Glucose 1-phosphate <=> Diphosphate + UDP-glucose (R00289, EC 2.7.7.9). Catalysed by UTP--glucose-1-phosphate uridylyltransferase: UGP (105153424).
  D-Glucose 1-phosphate <=> alpha-D-Glucose 6-phosphate (R00959, EC 5.4.2.2). Catalysed by phosphoglucomutase: Pgm1 (105146567); phosphoglucomutase / phosphopentomutase: Pgm2a (105152606).

[Compounds on the reference map, across all species]
UDP-glucose; D-Glucose; UDP-alpha-D-galactose; D-Fructose 6-phosphate; Sucrose; D-Fructose; D-Glucose 1-phosphate; Glycerone phosphate; Glycerol; D-Glyceraldehyde 3-phosphate; D-Galactose; myo-Inositol; D-Mannose; Lactose; alpha-D-Glucose; alpha-D-Galactose 1-phosphate; Raffinose; D-Glyceraldehyde; alpha-D-Glucose 6-phosphate; D-Sorbitol; D-Tagatose; D-Galactonate; alpha-D-Galactose; D-Tagatose 6-phosphate; D-Galactose 6-phosphate; N-Acetyl-D-galactosamine; 2-Dehydro-3-deoxy-D-galactonate; alpha-D-Galactosyl-(1->3)-1D-myo-inositol; 2-Dehydro-3-deoxy-6-phospho-D-galactonate; Stachyose; Galactitol; D-Galactosamine; D-Galactono-1,5-lactone; D-Galactono-1,4-lactone; UDP-alpha-D-galactofuranose; D-Tagatose 1,6-bisphosphate; Lactose 6'-phosphate; Melibiitol; Epimelibiose; 3-beta-D-Galactosyl-sn-glycerol; Melibiose; D-Gal alpha 1->6D-Gal alpha 1->6D-Glucose; Galactan; Galactitol 1-phosphate; N-Acetyl-D-galactosamine 6-phosphate; D-Galactosamine 6-phosphate

[Modules complete in this genome]
  Galactose degradation, Leloir pathway, galactose => alpha-D-glucose-1P (M00632)
  UDP-Gal biosynthesis, Gal => UDP-Gal (M00554)

[Related pathways]
  Glycolysis / Gluconeogenesis; Pentose phosphate pathway; Pentose and glucuronate interconversions; Fructose and mannose metabolism; Amino sugar and nucleotide sugar metabolism
